Transport, Outer Membrane in Melaminivora alkalimesophila CY1
Subsystem of EMBL GEMs Melaminivora alkalimesophila CY1, a genome-scale metabolic model of Melaminivora alkalimesophila CY1. It holds 15 reactions and 5 genes.
The model file names no subsystems; reactions are grouped by the subsystem or pathway that their identifiers have in BiGG, VMH, KEGG or MetaCyc, so a group may be only a fragment of its pathway.

- 3-Methylbutanoic acid [extracellular space] ⇌ 3-Methylbutanoic acid [periplasm]. 3-methylbutanoic acid transport via diffusion (extracellular to periplasm), encoded by WP_019375154.1 or WP_040436259.1.
- 4-Hydroxybenzoate [extracellular space] ⇌ 4-Hydroxybenzoate [periplasm]. 4-Hydroxybenzoate transport (extracellular), encoded by WP_019375154.1 or WP_040436259.1.
- Arsenate [extracellular space] ⇌ Arsenate [periplasm]. Arsenate transporter (extracellular to periplasm), encoded by WP_019375154.1 or WP_040436259.1.
- Butanol [extracellular space] ⇌ Butanol [periplasm]. Butanol transport via diffusion (extracellular to periplasm), encoded by WP_019375154.1 or WP_040436259.1.
- Chromate [extracellular space] ⇌ Chromate [periplasm]. Cromate transport via diffusion (extracellular to periplasm), encoded by WP_019375154.1 or WP_040436259.1.
- Fe-enterobactin [extracellular space] + H+ [periplasm] → H+ [cytosol] + Fe-enterobactin [periplasm]. Fe-enterobactin transport via ton system (extracellular), no gene assigned.
- Guanine [extracellular space] ⇌ Guanine [periplasm]. Guanine transport via diffusion (extracellular to periplasm), encoded by WP_019375154.1 or WP_040436259.1.
- 4-Hydroxyphenylacetate [extracellular space] ⇌ 4-Hydroxyphenylacetate [periplasm]. 4-hydroxyphenylacetate transport via diffusion (extracellular to periplasm), no gene assigned.
- KDO(2)-lipid IV(A) [periplasm] → KDO(2)-lipid IV(A) [extracellular space]. KDO(2)-lipid IV A transport via vector (periplasm to extracellular), no gene assigned.
- 1-Propanol [extracellular space] ⇌ 1-Propanol [periplasm]. Propanol transport via diffusion (extracellular to periplasm), encoded by WP_019375154.1 or WP_040436259.1.
- Toluene [extracellular space] ⇌ Toluene [periplasm]. Toluene  outer membrane porin transport, encoded by WP_019375154.1 or WP_040436259.1.
- Novobiocin [extracellular space] ⇌ Novobiocin [periplasm]. Novobiocin transport via diffusion (extracellular to periplasm), spontaneous (no gene).
- H+ [periplasm] + Novobiocin [periplasm] → H+ [cytosol] + Novobiocin [extracellular space]. Novobiocin transport via TolC system, encoded by WP_019373546.1 and WP_019375044.1 and WP_081501111.1.
- Rifampin [extracellular space] ⇌ Rifampin [periplasm]. Rifampin transport via diffusion (extracellular to periplasm), spontaneous (no gene).
- H+ [periplasm] + Rifampin [periplasm] → H+ [cytosol] + Rifampin [extracellular space]. Rifampin transport via TolC system, encoded by WP_019373546.1 and WP_019375044.1 and WP_081501111.1.